EMBL GEMs Xylophilus ampelinus CCH5 B3: Anaplerotic Reactions
Organism: Xylophilus ampelinus CCH5 B3
7 reactions and 8 genes.
The model file names no subsystems; reactions are grouped by the subsystem or pathway that their identifiers have in BiGG, VMH, KEGG or MetaCyc, so a group may be only a fragment of its pathway.

1. Isocitrate lyase, EC 4.1.3.1
   Isocitrate → Glyoxylate + Succinate  (cytosol)
   Genes: WP_066123296.1

2. Malate synthase, EC 2.3.3.9
   Acetyl-CoA + Glyoxylate + H2O → Coenzyme A + H+ + L-Malate  (cytosol)
   Genes: WP_066118033.1

3. Malic enzyme (NADP), EC 1.1.1.40
   L-Malate + Nicotinamide adenine dinucleotide phosphate → CO2 + Nicotinamide adenine dinucleotide phosphate - reduced + Pyruvate  (cytosol)
   Genes: WP_066122701.1

4. Inorganic diphosphatase, EC 3.6.1.1
   H2O + Diphosphate → H+ + 2 Phosphate  (cytosol)
   Genes: WP_066116101.1 or WP_066120661.1 or WP_066121291.1

5. Inorganic triphosphatase, EC 3.6.1.25
   H2O + Inorganic triphosphate → H+ + Phosphate + Diphosphate  (cytosol)
   Genes: WP_066116101.1 or WP_066121291.1

6. Phosphoenolpyruvate carboxylase, EC 4.1.1.31
   CO2 + H2O + Phosphoenolpyruvate → H+ + Oxaloacetate + Phosphate  (cytosol)
   Genes: WP_066123138.1

7. Phosphoenolpyruvate carboxykinase, EC 4.1.1.49
   ATP + Oxaloacetate → ADP + CO2 + Phosphoenolpyruvate  (cytosol)
   Genes: WP_066122934.1

Genes: WP_066123296.1, WP_066118033.1, WP_066122701.1, WP_066116101.1, WP_066120661.1, WP_066121291.1, WP_066123138.1, WP_066122934.1